Receptor: A0A3L6DRD3
Organism: Zea mays

Ligands in cell-cell communication lists:
1. A0A3L6FKI0: listed by PlantPhoneDB; from orthologs
2. Zm00001eb123470: listed by PlantPhoneDB; from orthologs